RNA processing > pre-mRNA splicing > spliceosome-associated non-snRNP MOS4-associated complex (MAC) > recruitment to spliceosome
Cenchrus purpureus, MapMan bin assignment (PLAZA 5.0)

Identifier: 16.2.5.3
Parent bin: RNA processing > pre-mRNA splicing > spliceosome-associated non-snRNP MOS4-associated complex (MAC)
Child terms with annotated genes: RNA processing > pre-mRNA splicing > spliceosome-associated non-snRNP MOS4-associated complex (MAC) > recruitment to spliceosome > arginine methyltransferase (PRMT5/CAU1) (2)

RNA processing > pre-mRNA splicing > spliceosome-associated non-snRNP MOS4-associated complex (MAC) > recruitment to spliceosome > arginine methyltransferase (PRMT5/CAU1) (2):
- GWHGAORA015266
- GWHGAORA058291
